# Protein biosynthesis > ribosome biogenesis > rRNA biosynthesis > RNA endonuclease (FCF1)

Organism: Avicennia marina
Source: MapMan bin assignment (PLAZA 5.0)

Genes assigned to this bin (2):
- MSTRG.17694
- MSTRG.17308

Identifier: 17.1.1.7
Parent bin: Protein biosynthesis > ribosome biogenesis > rRNA biosynthesis
